phosphate acquisition

Organism: Calotropis gigantea
Source: CgiganteaCyc enzyme list, placed on PMN pathways by enzyme name (computationally predicted pathway/genome database)

Reactions in order:
1. a phosphate monoester + H2O => an alcohol + phosphate (EC 3.1.3.2; ACID-PHOSPHATASE-RXN)
   enzyme: acid phosphatase / phosphotransferase, encoded by CAL_G018751, CAL_G017190, CAL_G016962, CAL_G018287, CAL_G011446, CAL_G000874, CAL_G016301, CAL_G009381, CAL_G017631, CAL_G003439, CAL_G000982, CAL_G018245, CAL_G000981, CAL_G015313, CAL_G008692, CAL_G000980, CAL_G014161, CAL_G010167
   enzyme: acid phosphatase, encoded by CAL_G000944

Genes (19): CAL_G018751, CAL_G017190, CAL_G016962, CAL_G018287, CAL_G011446, CAL_G000874, CAL_G016301, CAL_G009381, CAL_G017631, CAL_G003439, CAL_G000982, CAL_G018245, CAL_G000981, CAL_G015313, CAL_G000944, CAL_G008692, CAL_G000980, CAL_G014161, CAL_G010167

Identifier: PWY-6348
Pathway class: Phosphorus Compound Metabolism
Evidence in the reference record: computational

Summary (from the reference record of this pathway):
General Background Plant growth and development requires macro and micronutrients, some of which are available only from external sources like the soil in which they grow. Phosphorous is one such essential macronutrient, it is usually absorbed and utilized by the plants in the form of phosphate (also known as inorganic phosphate, or Pi) [PMID 18713395]. Many soils are deficient in phosphate, leading to phosphate starvation for plants growing in them. Plants develop several strategies to overcome phosphate limitation, including morphological, biochemical and physiological responses to enhance the acquisition of this vital macronutrient. These combined responses enhance the chances of plants to survive the prospects of phosphate starvation. Due to continous leaching, ancient soils are known to become limited in the availability of phosphate. Once absorbed, the phosphate is utilized inside the cells at optimum cellular concentration for the various developmental and biochemical processes. Phosphate acquisition is a complicated process and has various modified routes. The phosphate homeostasis is maintained by acquisition, limited consumption and effective recycling, when the supply and demand is not equitable. The molecular basis for these strategies is being studied in a number of species [PMID 19168668]. The Gulf Ryegrass is an ideal model plant as it hyperaccumulates phosphate utilizing multiple acquisition and mobilization systems under varying phosphate regimes [PMID 1882180]. In some plants the chief enzymes that partcipate in the transport and recycling of phosphate are developmentally regulated [PMID 12021284]. About This Pathway The Purple Acid Phosphatases (PAP's) are said to play a role in phosphate salvaging when cells are depleted or starved of phosphate and under oxidative stress. Thus PAP's are crucial for the cellular metabolism and energy transduction processes. PAP's have also been isolated from mammalian and fungal sources, although the physiological function of these enzymes has yet to be established [PMID 10510276]. Genes encoding such enzymes are also present in some bacteria, including cyanobacteria, but their role is not clear. It has been suggested that they prevent damage caused by generated by invaded host cells (mycobacteria) or by the light-harvesting complex (cyanobacteria) [PMID 11024303]. However, the enzyme of Burkholderia cenocepacia J2315 is induced by lack of phosphate and excreted from the cell, suggesting it may be involved in phosphate acquisition [PMID 19376213]. The PAP enzymes may exist in two forms: the inactive purple form, where the redox-active iron is in the ferric state, and the active pink form, where the iron is reduced to the ferrous state.The PAP's are expressed in a tissue specific manner and often exist as isozymes [PMID 16244908, 15375722]. The isozymes exhibit variation in molecular structure, substrate specficity and localization. Some PAP's, such as alkaline peroxidase / purple acid phosphatase from Solanum lycopersicum, are multifunctional enzymes that have both a purple acid phosphatase and an alkaline peroxidase function. These enzymes are hypothesized to function in the production of reactive oxygen species (ROS) [PMID 12473124]. The phosphatase and oxygen radical-generating activities of PAP's are functionally independent, similar to those of mammalian PAP [PMID 11890682].
